One subsystem of MERGEMODELS (hanpo-GEM), a genome-scale metabolic model of Ogataea polymorpha: 44 reactions and 31 genes.

1. 2,3-diketo-5-methylthio-1-phosphopentane degradation reaction, EC 1.13.11.54, 3.1.3.77
   5-(methylsulfanyl)-2,3-dioxopentyl phosphate + 3 H2O => 4-methylthio-2-oxobutanoate + formate + 6 H+ + phosphate  (cytoplasm)
   Genes: Hanpo2_77236 and Hanpo2_16006
   Note: Included by getModelFromHomology

2. 2-oxo-4-methyl-3-carboxypentanoate decarboxylation, EC 2.6.1.42
   (2S)-2-isopropyl-3-oxosuccinate + H+ => 4-methyl-2-oxopentanoate + CO2  (cytoplasm)
   Genes: Hanpo2_15169
   Note: Included by getModelFromHomology

3. leucine transaminase, EC 2.6.1.42
   2-oxoglutarate + L-leucine <=> 4-methyl-2-oxopentanoate + L-glutamate  (cytoplasm)
   Genes: Hanpo2_15169
   Note: Included by getModelFromHomology

4. 2-aminoadipate transaminase, EC 2.6.1.39, 2.6.1.57, 2.6.1.7
   2-oxoadipic acid + L-glutamate <=> 2-oxoglutarate + L-2-aminoadipate  (cytoplasm)
   Genes: Hanpo2_15646 or Hanpo2_81781 or Hanpo2_17449 or Hanpo2_98096 or Hanpo2_100208
   Note: Included by getModelFromHomology

5. aspartate transaminase, EC 2.6.1.1
   2-oxoglutarate + L-aspartate <=> L-glutamate + oxaloacetate  (cytoplasm)
   Genes: Hanpo2_15884 or Hanpo2_96725
   Note: Included by getModelFromHomology

6. gamma-glutamylcysteine synthetase, EC 6.3.2.2
   ATP + L-cysteine + L-glutamate => ADP + H+ + L-gamma-glutamyl-L-cysteine + phosphate  (cytoplasm)
   Genes: Hanpo2_78012
   Note: Included by getModelFromHomology

7. glutathione synthetase, EC 6.3.2.3
   ATP + L-gamma-glutamyl-L-cysteine + L-glycine => ADP + glutathione + H+ + phosphate  (cytoplasm)
   Genes: Hanpo2_16697
   Note: Included by getModelFromHomology

8. isoleucine transaminase, EC 2.6.1.42
   2-oxoglutarate + L-isoleucine <=> (S)-3-methyl-2-oxopentanoate + L-glutamate  (cytoplasm)
   Genes: Hanpo2_15169
   Note: Included by getModelFromHomology

9. phenylalanine transaminase, EC 2.6.1.39, 2.6.1.57
   2-oxoglutarate + L-phenylalanine <=> keto-phenylpyruvate + L-glutamate  (cytoplasm)
   Genes: Hanpo2_17449 or Hanpo2_98096
   Note: Included by getModelFromHomology

10. tyrosine transaminase, EC 2.6.1.39, 2.6.1.57
   3-(4-hydroxyphenyl)pyruvate + L-glutamate <=> 2-oxoglutarate + L-tyrosine  (cytoplasm)
   Genes: Hanpo2_17449 or Hanpo2_98096
   Note: Included by getModelFromHomology

11. L-erythro-4-hydroxyglutamate:2-oxoglutarate aminotransferase, EC 2.6.1.1
   2-oxoglutarate + erythro-4-hydroxy-L-glutamic acid => 4-hydroxy-2-oxoglutarate + L-glutamate  (cytoplasm)
   Genes: Hanpo2_15884 or Hanpo2_96725
   Note: Included by getModelFromHomology

12. valine transaminase, EC 2.6.1.42
   2-oxoglutarate + L-valine <=> 3-methyl-2-oxobutanoate + L-glutamate  (cytoplasm)
   Genes: Hanpo2_15169
   Note: Included by getModelFromHomology

13. tryptophan transaminase, EC 2.6.1.39, 2.6.1.57
   2-oxoglutarate + L-tryptophan => indole-3-pyruvate + L-glutamate  (cytoplasm)
   Genes: Hanpo2_17449 or Hanpo2_98096
   Note: Included by getModelFromHomology

14. malate dehydrogenase, cytoplasmic, EC 1.1.1.37
   (S)-malate + NAD <=> H+ + NADH + oxaloacetate  (cytoplasm)
   Genes: Hanpo2_16957 or Hanpo2_83598
   Note: Included by getModelFromHomology

15. 2-oxo-4-methyl-3-carboxypentanoate decarboxylation, EC 2.6.1.42
   (2S)-2-isopropyl-3-oxosuccinate + H+ => 4-methyl-2-oxopentanoate + CO2  (mitochondrion)
   Genes: Hanpo2_15169
   Note: Included by getModelFromHomology

16. leucine transaminase, EC 2.6.1.42
   2-oxoglutarate + L-leucine <=> 4-methyl-2-oxopentanoate + L-glutamate  (mitochondrion)
   Genes: Hanpo2_15169
   Note: Included by getModelFromHomology

17. aspartate transaminase, EC 2.6.1.1
   L-glutamate + oxaloacetate => 2-oxoglutarate + L-aspartate  (mitochondrion)
   Genes: Hanpo2_15884 or Hanpo2_96725
   Note: Included by getModelFromHomology

18. isoleucine transaminase, EC 2.6.1.42
   2-oxoglutarate + L-isoleucine <=> (S)-3-methyl-2-oxopentanoate + L-glutamate  (mitochondrion)
   Genes: Hanpo2_15169
   Note: Included by getModelFromHomology

19. valine transaminase, mitochondiral, EC 2.6.1.42
   2-oxoglutarate + L-valine <=> 3-methyl-2-oxobutanoate + L-glutamate  (mitochondrion)
   Genes: Hanpo2_15169
   Note: Included by getModelFromHomology

20. L-erythro-4-hydroxyglutamate:2-oxoglutarate aminotransferase, EC 2.6.1.1
   2-oxoglutarate + erythro-4-hydroxy-L-glutamic acid => 4-hydroxy-2-oxoglutarate + L-glutamate  (mitochondrion)
   Genes: Hanpo2_15884 or Hanpo2_96725
   Note: Included by getModelFromHomology

21. adenosylhomocysteinase, EC 3.3.1.1
   H2O + S-adenosyl-L-homocysteine => adenosine + L-homocysteine  (cytoplasm)
   Genes: Hanpo2_15178
   Note: Included by getModelFromHomology

22. 5-methyltetrahydropteroyltriglutamate-homocysteine S-methyltransferase, EC 2.1.1.14
   5-methyltetrahydropteroyltri-L-glutamic acid + L-homocysteine => L-methionine + tetrahydropteroyltri-L-glutamic acid  (cytoplasm)
   Genes: Hanpo2_17032
   Note: Included by getModelFromHomology

23. methionine adenosyltransferase, EC 2.5.1.6
   ATP + H2O + L-methionine => diphosphate + phosphate + S-adenosyl-L-methionine  (cytoplasm)
   Genes: Hanpo2_9131 or Hanpo2_9131
   Note: Included by getModelFromHomology

24. adenosylmethionine decarboxylase, EC 4.1.1.50
   H+ + S-adenosyl-L-methionine => CO2 + S-adenosylmethioninamine  (cytoplasm)
   Genes: Hanpo2_17098
   Note: Included by getModelFromHomology

25. spermidine synthase, EC 2.5.1.16
   putrescine + S-adenosylmethioninamine => 5'-S-methyl-5'-thioadenosine + H+ + spermidine  (cytoplasm)
   Genes: Hanpo2_102122 or Hanpo2_9342
   Note: Included by getModelFromHomology

26. 5'-methylthioadenosine phosphorylase, EC 2.4.2.28
   5'-S-methyl-5'-thioadenosine + phosphate => adenine + S-methyl-5-thio-alpha-D-ribose 1-phosphate  (cytoplasm)
   Genes: Hanpo2_15059
   Note: Included by getModelFromHomology

27. spermine synthase, EC 2.5.1.22
   S-adenosylmethioninamine + spermidine => 5'-S-methyl-5'-thioadenosine + H+ + spermine  (cytoplasm)
   Genes: Hanpo2_102122 or Hanpo2_9342
   Note: Included by getModelFromHomology

28. cystathionine beta-synthase, EC 4.2.1.22
   L-homocysteine + L-serine => H2O + L-cystathionine  (cytoplasm)
   Genes: Hanpo2_103496 or Hanpo2_23954
   Note: Included by getModelFromHomology

29. cystathionine b-lyase, EC 4.4.1.8
   H2O + L-cystathionine => ammonium + L-homocysteine + pyruvate  (cytoplasm)
   Genes: Hanpo2_47169
   Note: Included by getModelFromHomology

30. methionine synthase, EC 2.1.1.14
   5-methyltetrahydrofolate + L-homocysteine => H+ + L-methionine + THF  (cytoplasm)
   Genes: Hanpo2_17032
   Note: Included by getModelFromHomology

31. cystathionine g-lyase, EC 4.4.1.1
   H2O + L-cystathionine => 2-oxobutanoate + ammonium + L-cysteine  (cytoplasm)
   Genes: Hanpo2_47169
   Note: Included by getModelFromHomology

32. cystathionine gamma-synthase, EC 2.5.1.48
   L-cysteine + O-acetyl-L-homoserine => acetate + H+ + L-cystathionine  (cytoplasm)
   Genes: Hanpo2_15783
   Note: Included by getModelFromHomology

33. O-succinylhomoserine lyase (L-cysteine), EC 4.4.1.1
   L-cysteine + O-succinyl-L-homoserine <=> H+ + L-cystathionine + succinate  (cytoplasm)
   Genes: Hanpo2_15783 or Hanpo2_15783 or Hanpo2_47169
   Note: Included by getModelFromHomology

34. aspartate kinase, EC 2.7.2.4
   ATP + L-aspartate => 4-phospho-L-aspartate + ADP  (cytoplasm)
   Genes: Hanpo2_76258
   Note: Included by getModelFromHomology

35. aspartate-semialdehyde dehydrogenase, EC 1.2.1.11
   4-phospho-L-aspartate + H+ + NADPH => L-aspartate 4-semialdehyde + NADP(+) + phosphate  (cytoplasm)
   Genes: Hanpo2_17263
   Note: Included by getModelFromHomology

36. homoserine dehydrogenase (NADH), EC 1.1.1.3
   H+ + L-aspartate 4-semialdehyde + NADH => L-homoserine + NAD  (cytoplasm)
   Genes: Hanpo2_15378
   Note: Included by getModelFromHomology

37. homoserine O-trans-acetylase, EC 2.3.1.31
   acetyl-CoA + L-homoserine => CoA + O-acetyl-L-homoserine  (cytoplasm)
   Genes: Hanpo2_22750
   Note: Included by getModelFromHomology

38. homoserine dehydrogenase (NADP), EC 1.1.1.3
   H+ + L-aspartate 4-semialdehyde + NADPH => L-homoserine + NADP(+)  (cytoplasm)
   Genes: Hanpo2_15378
   Note: Included by getModelFromHomology

39. malate dehydrogenase, EC 1.1.1.37
   (S)-malate + NAD <=> H+ + NADH + oxaloacetate  (mitochondrion)
   Genes: Hanpo2_16957 or Hanpo2_83598
   Note: Included by getModelFromHomology

40. malate dehydrogenase, peroxisomal, EC 1.1.1.37
   (S)-malate + NAD <=> H+ + NADH + oxaloacetate  (peroxisome)
   Genes: Hanpo2_16957 or Hanpo2_83598
   Note: Included by getModelFromHomology

41. aspartate transaminase, EC 2.6.1.1
   2-oxoglutarate + L-aspartate <=> L-glutamate + oxaloacetate  (peroxisome)
   Genes: Hanpo2_15884 or Hanpo2_96725
   Note: Included by getModelFromHomology

42. tyrosine transaminase, EC 2.6.1.1
   3-(4-hydroxyphenyl)pyruvate + L-glutamate => 2-oxoglutarate + L-tyrosine  (peroxisome)
   Genes: Hanpo2_15884 or Hanpo2_96725
   Note: Included by getModelFromHomology

43. L-erythro-4-hydroxyglutamate:2-oxoglutarate aminotransferase, EC 2.6.1.1
   2-oxoglutarate + erythro-4-hydroxy-L-glutamic acid => 4-hydroxy-2-oxoglutarate + L-glutamate  (peroxisome)
   Genes: Hanpo2_15884 or Hanpo2_96725
   Note: Included by getModelFromHomology

44. purine-nucleoside phosphorylase, EC 2.4.2.1, 2.4.2.28, 3.2.2.3
   nicotinamide ribose + phosphate => alpha-D-ribose 1-phosphate(2-) + H+ + nicotinamide  (cytoplasm)
   Genes: Hanpo2_95162 and Hanpo2_15059 and Hanpo2_76560
   Note: Included by getModelFromHomology

Genes: Hanpo2_77236, Hanpo2_16006, Hanpo2_15646, Hanpo2_81781, Hanpo2_17449, Hanpo2_98096, Hanpo2_100208, Hanpo2_15169, Hanpo2_15059, Hanpo2_17032, Hanpo2_15178, Hanpo2_17098, Hanpo2_76258, Hanpo2_15884, Hanpo2_96725, Hanpo2_17263, Hanpo2_47169, Hanpo2_103496, Hanpo2_23954, Hanpo2_15783, Hanpo2_78012, Hanpo2_16697, Hanpo2_15378, Hanpo2_22750, Hanpo2_16957, Hanpo2_83598, Hanpo2_9131, Hanpo2_95162, Hanpo2_76560, Hanpo2_102122, Hanpo2_9342

Subsystem: Cysteine and methionine metabolism